A KEGG organism pathway
Organism: Corynebacterium macginleyi (Prokaryotes > Bacteria > Actinomycetota > Corynebacterium)
Derived from the reference map by orthology, which does not show that the pathway is active here.

[Reaction sequence 1]
1. 3-Phospho-D-glycerate => 3-Phosphonooxypyruvate. 3-Phospho-D-glycerate + NAD+ <=> 3-Phosphonooxypyruvate + NADH + H+ (R01513, EC 1.1.1.95). Catalysed by D-3-phosphoglycerate dehydrogenase / 2-oxoglutarate reductase: GWO64_006955.
2. 3-Phosphonooxypyruvate => O-Phospho-L-serine. O-Phospho-L-serine + 2-Oxoglutarate <=> 3-Phosphonooxypyruvate + L-Glutamate (R04173, EC 2.6.1.52). Catalysed by phosphoserine aminotransferase: serC (GWO64_008605).
3. O-Phospho-L-serine => L-Serine. O-Phospho-L-serine + H2O <=> L-Serine + Orthophosphate (R00582, EC 3.1.3.3). Catalysed by phosphoserine phosphatase: serB (GWO64_002750).

[Reaction sequence 2 (genes listed for only part of it)]
1. D-Ribulose 5-phosphate + Formaldehyde => D-arabino-Hex-3-ulose 6-phosphate. Reaction R05338. No gene is listed for this step.
2. D-arabino-Hex-3-ulose 6-phosphate => D-Fructose 6-phosphate. Reaction R05339. No gene is listed for this step.
3. D-Fructose 6-phosphate => D-Fructose 1,6-bisphosphate. ATP + D-Fructose 6-phosphate <=> ADP + D-Fructose 1,6-bisphosphate (R00756, EC 2.7.1.11). Catalysed by ATP-dependent phosphofructokinase / diphosphate-dependent phosphofructokinase: GWO64_007040.
4. D-Fructose 1,6-bisphosphate <=> D-Glyceraldehyde 3-phosphate. D-Fructose 1,6-bisphosphate <=> Glycerone phosphate + D-Glyceraldehyde 3-phosphate (R01068, EC 4.1.2.13). Catalysed by fructose-bisphosphate aldolase, class II: fbaA (GWO64_010855).

[Further reactions]
* Glycine => L-Serine. 5,10-Methylenetetrahydrofolate + Glycine + H2O <=> Tetrahydrofolate + L-Serine (R00945, EC 2.1.2.1). Catalysed by glycine hydroxymethyltransferase: GWO64_007910.
* 2-Phospho-D-glycerate <=> Phosphoenolpyruvate. 2-Phospho-D-glycerate <=> Phosphoenolpyruvate + H2O (R00658, EC 4.2.1.11). Catalysed by enolase 1/2/3: eno (GWO64_007990).
* Oxaloacetate => (S)-Malate. (S)-Malate + NAD+ <=> Oxaloacetate + NADH + H+ (R00342, EC 1.1.1.37). Catalysed by malate dehydrogenase: GWO64_003255.
* Acetate <=> Acetyl phosphate. ATP + Acetate <=> ADP + Acetyl phosphate (R00315, EC 2.7.2.1). Catalysed by acetate kinase: GWO64_010745.
* Acetyl phosphate <=> Acetyl-CoA. Acetyl-CoA + Orthophosphate <=> CoA + Acetyl phosphate (R00230, EC 2.3.1.8). Catalysed by phosphate acetyltransferase: pta (GWO64_010750).
* (2R)-3-Sulfolactate => 3-Sulfopyruvate. (2R)-3-Sulfolactate + NAD+ <=> 3-Sulfopyruvate + NADH + H+ (R07136, EC 1.1.1.37). Catalysed by malate dehydrogenase: GWO64_003255.
* D-Fructose 1,6-bisphosphate => D-Fructose 6-phosphate. D-Fructose 1,6-bisphosphate + H2O <=> D-Fructose 6-phosphate + Orthophosphate (R00762, EC 3.1.3.11). Catalysed by fructose-1,6-bisphosphatase II: glpX (GWO64_007870).
* L-Serine => 5,10-Methylenetetrahydromethanopterin. L-Serine + 5,6,7,8-Tetrahydromethanopterin <=> 5,10-Methylenetetrahydromethanopterin + Glycine + H2O (R09099, EC 2.1.2.1). Catalysed by glycine hydroxymethyltransferase: GWO64_007910.
* 2-Phospho-D-glycerate <=> 3-Phospho-D-glycerate (R01518, EC 5.4.2.11). Catalysed by 2,3-bisphosphoglycerate-dependent phosphoglycerate mutase: GWO64_001455.
* Formate => CO2. Formate + NAD+ <=> H+ + CO2 + NADH (R00519, EC 1.17.1.9). Catalysed by formate dehydrogenase major subunit: GWO64_007765, GWO64_007770; formate dehydrogenase iron-sulfur subunit: GWO64_007760.

This pathway is Methane metabolism - Corynebacterium macginleyi.
KEGG pathway cmf00680
Class: Metabolism > Energy metabolism

[Modules complete in this genome]
* Serine biosynthesis, glycerate-3P => serine (M00020)
